phaeogem Schizocladia ischiensis: UMP biosynthesis I
Organism: Schizocladia ischiensis
6 reactions and 9 genes.

1. Carbon-dioxide:L-glutamine amido-ligase (ADP-forming,
   2 ATP + L-glutamine + hydrogencarbonate + H2O → L-glutamate + carbamoyl phosphate + 2 ADP + phosphate + 2 H+  (cytosol)
   Genes: (S_ischiensis_contig11_2092_1) or (S_ischiensis_contig56_15496_1) or (S_ischiensis_contig5_14338_1) or (S_ischiensis_contig28_8548_1) or (S_ischiensis_contig54_15308_1)

2. Carbamoyl-phosphate:L-aspartate carbamoyltransferase
   L-aspartate + carbamoyl phosphate ⇌ H+ + N-carbamoyl-L-aspartate + phosphate  (cytosol)
   Genes: (S_ischiensis_contig11_2092_1) or (S_ischiensis_contig54_15308_1) or (S_ischiensis_contig28_8548_1)

3. (S)-Dihydroorotate amidohydrolase
   (S)-dihydroorotate + H2O ⇌ H+ + N-carbamoyl-L-aspartate  (cytosol)
   Genes: (S_ischiensis_contig24_7402_1) or (S_ischiensis_contig54_15308_1) or (S_ischiensis_contig11_2092_1) or (S_ischiensis_contig28_8548_1)

4. dihydoorotic acid dehydrogenase (quinone8)
   an electron-transfer quinone + (S)-dihydroorotate → an electron-transfer quinol + orotate  (cytosol)
   Genes: (S_ischiensis_contig16_4166_1) or (S_ischiensis_contig48_13742_1)

5. Orotidine-5'-phosphate:pyrophosphate phosphoribosyltransferase
   orotidine 5'-phosphate + diphosphate ⇌ 5-phospho-α-D-ribose 1-diphosphate + orotate  (cytosol)
   Genes: S_ischiensis_contig104_1792_1

6. Orotidine-5'-phosphate carboxy-lyase
   H+ + orotidine 5'-phosphate → CO2 + UMP  (cytosol)
   Genes: S_ischiensis_contig104_1792_1

Genes: S_ischiensis_contig11_2092_1, S_ischiensis_contig54_15308_1, S_ischiensis_contig28_8548_1, S_ischiensis_contig56_15496_1, S_ischiensis_contig5_14338_1, S_ischiensis_contig24_7402_1, S_ischiensis_contig16_4166_1, S_ischiensis_contig48_13742_1, S_ischiensis_contig104_1792_1